Thiamine biosynthesis in Citrifermentans bremense R4

Genome GCF_014218275.1 (Thermodesulfobacteriota); 8 of 11 orthologous groups present.

- ThiC, 4-amino-2-methyl-5-hydroxymethylpyrimidine (HMP) synthase ThiC (COG0422; EC 4.1.99.17): GEOBRER4_RS17305 (WP_085814999.1, 437 aa), GEOBRER4_RS18805 (WP_185243540.1, 435 aa)
  5-amino-1-(5-phospho-beta-D-ribosyl)imidazole + S-adenosyl-L-methionine = 4-amino-2-methyl-5-(phosphooxymethyl)pyrimidine + CO + 5'-deoxyadenosine + formate + L-methionine + 3 H(+)
- ThiD, Hydroxymethylpyrimidine/phosphomethylpyrimidine kinase (COG0351; EC 2.7.1.49;EC 2.7.4.7): GEOBRER4_RS17300 (WP_185243305.1, 485 aa)
  4-amino-5-hydroxymethyl-2-methylpyrimidine + ATP = 4-amino-2-methyl-5-(phosphooxymethyl)pyrimidine + ADP + H(+); 4-amino-2-methyl-5-(phosphooxymethyl)pyrimidine + ATP = 4-amino-2-methyl-5-(diphosphooxymethyl)pyrimidine + ADP
- ThiS, Sulfur carrier protein ThiS (COG2104): GEOBRER4_RS03355 (WP_085813872.1, 75 aa), GEOBRER4_RS09090 (WP_185245128.1, 69 aa)
- ThiE, Thiamine monophosphate synthase (COG0352; EC 2.5.1.3): GEOBRER4_RS03345 (WP_185244224.1, 218 aa), GEOBRER4_RS17300 (WP_185243305.1, 485 aa)
  (1) 2-[(2R,5Z)-2-carboxy-4-methylthiazol-5(2H)-ylidene]ethyl phosphate + 4-amino-2-methyl-5-(diphosphooxymethyl)pyrimidine + 2 H(+) = thiamine phosphate + CO2 + diphosphate. (2) 2-(2-carboxy-4-methylthiazol-5-yl)ethyl phosphate + 4-amino-2-methyl-5-(diphosphooxymethyl)pyrimidine + 2 H(+) = thiamine phosphate + CO2 + diphosphate. (3) 4-methyl-5-(2-phosphooxyethyl)-thiazole + 4-amino-2-methyl-5-(diphosphooxymethyl)pyrimidine + H(+) = thiamine phosphate + diphosphate
- ThiI, Adenylyl- and sulfurtransferase ThiI (COG0301; EC 2.8.1.4): GEOBRER4_RS13900 (WP_185242813.1, 183 aa)
  [ThiI sulfur-carrier protein]-S-sulfanyl-L-cysteine + a uridine in tRNA + 2 reduced [2Fe-2S]-[ferredoxin] + ATP + H(+) = [ThiI sulfur-carrier protein]-L-cysteine + a 4-thiouridine in tRNA + 2 oxidized [2Fe-2S]-[ferredoxin] + AMP + diphosphate
- ThiG, Thiazole synthase ThiGH, ThiG subunit (COG2022; EC 2.8.1.10): GEOBRER4_RS03350 (WP_085813873.1, 260 aa)
  [ThiS sulfur-carrier protein]-C-terminal-Gly-aminoethanethioate + 2-iminoacetate + 1-deoxy-D-xylulose 5-phosphate = [ThiS sulfur-carrier protein]-C-terminal Gly-Gly + 2-[(2R,5Z)-2-carboxy-4-methylthiazol-5(2H)-ylidene]ethyl phosphate + 2 H2O + H(+)
- ThiH, 2-iminoacetate synthase ThiH (COG1060; EC 4.1.99.19): GEOBRER4_RS01175 (WP_185243882.1, 358 aa), GEOBRER4_RS01180 (WP_185243883.1, 354 aa)
  L-tyrosine + S-adenosyl-L-methionine + NADPH = 2-iminoacetate + 4-methylphenol + 5'-deoxyadenosine + L-methionine + NADP(+)
- ThiL, Thiamine monophosphate kinase (COG0611; EC 2.7.4.16): GEOBRER4_RS03110 (WP_185244193.1, 324 aa)
  thiamine phosphate + ATP = thiamine diphosphate + ADP
Not found in this genome: ThiM (COG2145), ThiN (COG1564), ThiR (COG1992)
